Transport, periplasmatic in Leptotrichia buccalis C 1013 b (part 1 of 2)
Subsystem of AGORA2 Leptotrichia buccalis C 1013 b, a genome-scale metabolic model of Leptotrichia buccalis C 1013 b, version 2.01. It holds 241 reactions.
Reactions are grouped by the subsystem they have in other AGORA2 strains.

1. 2-Demethylmenaquinone 8 diffusion extracellular to periplasm (2DMMQ8tex)
   2-Demethylmenaquinone 8 [extracellular] <-> 2-Demethylmenaquinone 8 [periplasm]

2. 2-Demethylmenaquinone 8 uptake via ABC transporter, periplasmatic (2DMMQ8abcpp)
   2-Demethylmenaquinone 8 [periplasm] + ATP [cytoplasm] + H2O [cytoplasm] -> 2-Demethylmenaquinone 8 [cytoplasm] + ADP [cytoplasm] + H+ [cytoplasm] + phosphate [cytoplasm]

3. L-dopa diffusion extracellular to periplasm (34DHPHEtex)
   L-dopa [extracellular] <-> L-dopa [periplasm]

4. L-Dopa transport in via proton symport, periplasmatic (34DHPHEt2pp)
   L-dopa [periplasm] + H+ [periplasm] -> L-dopa [cytoplasm] + H+ [cytoplasm]

5. 5-hydroxy-L-tryptophan diffusion extracellular to periplasm (5HTRPtex)
   5-hydroxy-L-tryptophan [extracellular] <-> 5-hydroxy-L-tryptophan [periplasm]

6. L-Dopa transport in via proton symport, periplasmatic (5HTRPt2pp)
   5-hydroxy-L-tryptophan [periplasm] + H+ [periplasm] -> 5-hydroxy-L-tryptophan [cytoplasm] + H+ [cytoplasm]

7. 5-Methylthioadenosine diffusion extracellular to periplasm (5MTAtex)
   5-Methylthioadenosine [extracellular] <-> 5-Methylthioadenosine [periplasm]

8. Transport of 5-S-Methyl-5-Thioadenosine, periplasmatic (5MTAtepp)
   5-Methylthioadenosine [periplasm] <-> 5-Methylthioadenosine [cytoplasm]

9. acetaldehyde diffusion extracellular to periplasm (ACALDtex)
   Acetaldehyde [extracellular] <-> Acetaldehyde [periplasm]

10. Acetaldehyde Reversible Transport, periplasmatic (ACALDtpp)
   Acetaldehyde [periplasm] <-> Acetaldehyde [cytoplasm]

11. N-acetyl-D-glucosamine diffusion extracellular to periplasm (ACGAMtex)
   N-acetyl-D-glucosamine [extracellular] <-> N-acetyl-D-glucosamine [periplasm]

12. N-Acetyl-D-glucosamine transport via PEP:Pyr PTS, periplasmatic (ACGAptspp)
   N-acetyl-D-glucosamine [periplasm] + Phosphoenolpyruvate [cytoplasm] -> N-acetyl-D-glucosamine 6-phosphate(2-) [cytoplasm] + Pyruvate [cytoplasm]

13. acetate diffusion extracellular to periplasm (ACtex)
   Acetate [extracellular] <-> Acetate [periplasm]

14. acetate transporter, periplasmatic (ACtrpp)
   Acetate [periplasm] <-> Acetate [cytoplasm]

15. L-alanyl-L-aspartate diffusion extracellular to periplasm (ALAASPtex)
   L-alanyl-L-aspartate [extracellular] <-> L-alanyl-L-aspartate [periplasm]

16. L-alanyl-L-aspartate transport via ABC system, periplasmatic (ALAASPabcpp)
   L-alanyl-L-aspartate [periplasm] + ATP [cytoplasm] + H2O [cytoplasm] -> ADP [cytoplasm] + L-alanyl-L-aspartate [cytoplasm] + H+ [cytoplasm] + phosphate [cytoplasm]

17. L-alanyl-L-glutamine diffusion extracellular to periplasm (ALAGLNtex)
   L-alanyl-L-glutamine [extracellular] <-> L-alanyl-L-glutamine [periplasm]

18. L-alanyl-L-glutamine transport via ABC system, periplasmatic (ALAGLNabcpp)
   L-alanyl-L-glutamine [periplasm] + ATP [cytoplasm] + H2O [cytoplasm] -> ADP [cytoplasm] + L-alanyl-L-glutamine [cytoplasm] + H+ [cytoplasm] + phosphate [cytoplasm]

19. L-alanyl-L-glutamate diffusion extracellular to periplasm (ALAGLUtex)
   L-alanyl-L-glutamate [extracellular] <-> L-alanyl-L-glutamate [periplasm]

20. L-alanyl-L-glutamate transport via ABC system, periplasmatic (ALAGLUabcpp)
   L-alanyl-L-glutamate [periplasm] + ATP [cytoplasm] + H2O [cytoplasm] -> ADP [cytoplasm] + L-alanyl-L-glutamate [cytoplasm] + H+ [cytoplasm] + phosphate [cytoplasm]

21. L-alanylglycine diffusion extracellular to periplasm (ALAGLYtex)
   L-alanylglycine [extracellular] <-> L-alanylglycine [periplasm]

22. L-alanylglycine transport via ABC system, periplasmatic (ALAGLYabcpp)
   L-alanylglycine [periplasm] + ATP [cytoplasm] + H2O [cytoplasm] -> ADP [cytoplasm] + L-alanylglycine [cytoplasm] + H+ [cytoplasm] + phosphate [cytoplasm]

23. L-alanyl-L-histidine diffusion extracellular to periplasm (ALAHIStex)
   L-alanyl-L-histidine [extracellular] <-> L-alanyl-L-histidine [periplasm]

24. L-alanyl-L-histidine transport via ABC system, periplasmatic (ALAHISabcpp)
   L-alanyl-L-histidine [periplasm] + ATP [cytoplasm] + H2O [cytoplasm] -> ADP [cytoplasm] + L-alanyl-L-histidine [cytoplasm] + H+ [cytoplasm] + phosphate [cytoplasm]

25. L-alanyl-L-leucine diffusion extracellular to periplasm (ALALEUtex)
   L-alanyl-L-leucine [extracellular] <-> L-alanyl-L-leucine [periplasm]

26. L-alanyl-L-leucine transport via ABC system, periplasmatic (ALALEUabcpp)
   L-alanyl-L-leucine [periplasm] + ATP [cytoplasm] + H2O [cytoplasm] -> ADP [cytoplasm] + L-alanyl-L-leucine [cytoplasm] + H+ [cytoplasm] + phosphate [cytoplasm]

27. L-alanyl-L-threonine diffusion extracellular to periplasm (ALATHRtex)
   L-alanyl-L-threonine [extracellular] <-> L-alanyl-L-threonine [periplasm]

28. L-alanyl-L-threonine transport via ABC system, periplasmatic (ALATHRabcpp)
   L-alanyl-L-threonine [periplasm] + ATP [cytoplasm] + H2O [cytoplasm] -> ADP [cytoplasm] + L-alanyl-L-threonine [cytoplasm] + H+ [cytoplasm] + phosphate [cytoplasm]

29. Arbutin diffusion extracellular to periplasm (ARBTtex)
   Arbutin [extracellular] <-> Arbutin [periplasm]

30. arbutin transport via PEP:Pyr PTS, periplasmatic (ARBTptspp)
   Arbutin [periplasm] + Phosphoenolpyruvate [cytoplasm] -> Arbutin 6-phosphate [cytoplasm] + Pyruvate [cytoplasm]

31. Arsenobetaine diffusion extracellular to periplasm (ARSENBtex)
   Arsenobetaine [extracellular] <-> Arsenobetaine [periplasm]

32. arsenobetaine transport in via ABC system, periplasmatic (ARSENBabcpp)
   Arsenobetaine [periplasm] + ATP [cytoplasm] + H2O [cytoplasm] -> ADP [cytoplasm] + Arsenobetaine [cytoplasm] + H+ [cytoplasm] + phosphate [cytoplasm]

33. Biotin diffusion extracellular to periplasm (BTNtex)
   Biotin [extracellular] <-> Biotin [periplasm]

34. calcium(2+) diffusion extracellular to periplasm (CA2tex), EC 3.6.3.8
   calcium(2+) [extracellular] <-> calcium(2+) [periplasm]

35. Calcium transport via proton antiport, irreversible, periplasmatic (CAt4ipp)
   calcium(2+) [periplasm] + H+ [cytoplasm] -> calcium(2+) [cytoplasm] + H+ [periplasm]

36. cadmium transport out via ABC system, periplasmatic (CD2abc1pp)
   ATP [cytoplasm] + Cadmium [cytoplasm] + H2O [cytoplasm] -> ADP [cytoplasm] + Cadmium [periplasm] + H+ [cytoplasm] + phosphate [cytoplasm]

37. Cadmium diffusion extracellular to periplasm (CD2tex)
   Cadmium [extracellular] <-> Cadmium [periplasm]

38. cellobiose diffusion extracellular to periplasm (CELLBtex)
   cellobiose [extracellular] <-> cellobiose [periplasm]

39. cellobiose transport via PEPPyr PTS, periplasmatic (CELBptspp)
   cellobiose [periplasm] + Phosphoenolpyruvate [cytoplasm] -> 6-Phospho-beta-D-glucosyl-(1,4)-D-glucose [cytoplasm] + Pyruvate [cytoplasm]

40. L-cysteinylglycine diffusion extracellular to periplasm (CGLYtex)
   L-cysteinylglycine [extracellular] <-> L-cysteinylglycine [periplasm]

41. L-cysteinylglycine transport via ABC system, periplasmatic (CGLYabcpp)
   ATP [cytoplasm] + L-cysteinylglycine [periplasm] + H2O [cytoplasm] -> ADP [cytoplasm] + L-cysteinylglycine [cytoplasm] + H+ [cytoplasm] + phosphate [cytoplasm]

42. Chloride diffusion extracellular to periplasm (CLtex)
   Chloride [extracellular] <-> Chloride [periplasm]

43. Major Facilitator(MFS) TCDB:2.A.1.14.6, periplasmatic (r2137pp)
   Chloride [periplasm] <-> Chloride [cytoplasm]

44. carbon dioxide diffusion extracellular to periplasm (CO2tex)
   CO2 [extracellular] <-> CO2 [periplasm]

45. CO2 Transporter via Diffusion, periplasmatic (CO2tpp)
   CO2 [periplasm] <-> CO2 [cytoplasm]

46. Co2+ diffusion extracellular to periplasm (COBALT2tex)
   Co2+ [extracellular] <-> Co2+ [periplasm]

47. cobalt transport in/out via permease (no H+), periplasmatic (COBALTt5pp)
   Co2+ [cytoplasm] <-> Co2+ [periplasm]

48. chromate transport out via proton antiport, periplasmatic (CRO4t3pp)
   chromate [cytoplasm] + H+ [periplasm] <-> chromate [periplasm] + H+ [cytoplasm]

49. chromate diffusion extracellular to periplasm (CRO4tex)
   chromate [extracellular] <-> chromate [periplasm]

50. crotonobetaine diffusion extracellular to periplasm (CTBTtex)
   crotonobetaine [extracellular] <-> crotonobetaine [periplasm]

51. Crotono-betaine ABC transport, periplasmatic (CTBTabcpp)
   ATP [cytoplasm] + crotonobetaine [periplasm] + H2O [cytoplasm] -> ADP [cytoplasm] + crotonobetaine [cytoplasm] + H+ [cytoplasm] + phosphate [cytoplasm]

52. Cu2+ diffusion extracellular to periplasm (CU2tex)
   Cu2+ [extracellular] <-> Cu2+ [periplasm]

53. Copper transport via ABC system, periplasmatic (Cuabcpp)
   ATP [cytoplasm] + Cu2+ [periplasm] + H2O [cytoplasm] -> ADP [cytoplasm] + Cu2+ [cytoplasm] + H+ [cytoplasm] + phosphate [cytoplasm]

54. Copper export via ATPase, periplasmatic (Cut1pp)
   ATP [cytoplasm] + Cu2+ [cytoplasm] + H2O [cytoplasm] -> ADP [cytoplasm] + Cu2+ [periplasm] + H+ [cytoplasm] + phosphate [cytoplasm]

55. laurate diffusion extracellular to periplasm (DDCAtex)
   laurate [extracellular] <-> laurate [periplasm]

56. Fatty acid (dodecanoate) transport via facilitated irreversible diffusion, periplasmatic (DDCAtpp)
   laurate [periplasm] <-> laurate [cytoplasm]

57. Gemcitabine diffusion extracellular to periplasm (DFDCYTDtex)
   Gemcitabine [extracellular] <-> Gemcitabine [periplasm]

58. Gemcitabine (2,2-difluorodeoxycytidine) Purine nucleoside ABC transporter, periplasmatic (DFDCYTDabcpp)
   ATP [cytoplasm] + Gemcitabine [periplasm] + H2O [cytoplasm] -> ADP [cytoplasm] + Gemcitabine [cytoplasm] + H+ [cytoplasm] + phosphate [cytoplasm]

59. 2,2-Difluorodeoxyuridine export, periplasmatic (DFDURItepp)
   2,2-Difluorodeoxyuridine [cytoplasm] -> 2,2-Difluorodeoxyuridine [periplasm]

60. 2,2-Difluorodeoxyuridine diffusion extracellular to periplasm (DFDURItex)
   2,2-Difluorodeoxyuridine [extracellular] <-> 2,2-Difluorodeoxyuridine [periplasm]

61. Dopamine transport out via proton symport, periplasmatic (DOPAt2pp)
   Dopamine [cytoplasm] + H+ [cytoplasm] -> Dopamine [periplasm] + H+ [periplasm]

62. Dopamine diffusion extracellular to periplasm (DOPAtex)
   Dopamine [extracellular] <-> Dopamine [periplasm]

63. etha[c] diffusion extracellular to periplasm (ETHAtex)
   Ethanolamine [extracellular] <-> Ethanolamine [periplasm]

64. Ethanolamine transport in via proton symport, periplasmatic (ETHAt2pp)
   Ethanolamine [periplasm] + H+ [periplasm] -> Ethanolamine [cytoplasm] + H+ [cytoplasm]

65. ethanol diffusion extracellular to periplasm (ETOHtex)
   Ethanol [extracellular] <-> Ethanol [periplasm]

66. ethanol reversible transport via proton symport, periplasmatic (ETOHt2rpp)
   Ethanol [periplasm] + H+ [periplasm] <-> Ethanol [cytoplasm] + H+ [cytoplasm]

67. Fe2+ diffusion extracellular to periplasm (FE2tex)
   Fe2+ [extracellular] <-> Fe2+ [periplasm]

68. iron (II) transport via ABC system, periplasmatic (FE2abcpp)
   ATP [cytoplasm] + Fe2+ [periplasm] + H2O [cytoplasm] -> ADP [cytoplasm] + Fe2+ [cytoplasm] + H+ [cytoplasm] + phosphate [cytoplasm]

69. Fe3+ diffusion extracellular to periplasm (FE3tex)
   Fe3+ [extracellular] <-> Fe3+ [periplasm]

70. iron (III) transport via ABC system, periplasmatic (FE3abcpp), EC 3.6.3.30
   ATP [cytoplasm] + Fe3+ [periplasm] + H2O [cytoplasm] -> ADP [cytoplasm] + Fe3+ [cytoplasm] + H+ [cytoplasm] + phosphate [cytoplasm]

71. iron III transport, periplasmatic (FE3t4pp)
   Fe3+ [periplasm] -> Fe3+ [cytoplasm]

72. Ferrichrome diffusion extracellular to periplasm (FECRMtex)
   Ferrichrome [extracellular] <-> Ferrichrome [periplasm]

73. Ferrichrome transport via ABC module, periplasmatic (FECRMabcpp), EC 3.6.3.34
   ATP [cytoplasm] + Ferrichrome [periplasm] + H2O [cytoplasm] -> ADP [cytoplasm] + Ferrichrome [cytoplasm] + H+ [cytoplasm] + phosphate [cytoplasm]

74. Folate diffusion extracellular to periplasm (FOLtex)
   Folate [extracellular] <-> Folate [periplasm]

75. FOLt, periplasmatic (FOLtpp)
   Folate [periplasm] + H+ [periplasm] <-> Folate [cytoplasm] + H+ [cytoplasm]

76. Formate diffusion extracellular to periplasm (FORtex)
   Formate [extracellular] <-> Formate [periplasm]

77. formate transport via diffusion, periplasmatic (FORtpp)
   Formate [periplasm] <-> Formate [cytoplasm]

78. D-Fructose diffusion extracellular to periplasm (FRUtex)
   D-Fructose [extracellular] <-> D-Fructose [periplasm]

79. D-fructose transport via PEP:Pyr PTS, periplasmatic (FRUptspp)
   D-Fructose [periplasm] + Phosphoenolpyruvate [cytoplasm] -> D-Fructose 1-phosphate [cytoplasm] + Pyruvate [cytoplasm]

80. Fumarate diffusion extracellular to periplasm (FUMtex)
   Fumarate [extracellular] <-> Fumarate [periplasm]

81. fumarate irreversible transport via symport, periplasmatic (FUMt2pp)
   Fumarate [periplasm] + H+ [periplasm] -> Fumarate [cytoplasm] + H+ [cytoplasm]

82. galactitol diffusion extracellular to periplasm (GALTtex)
   galactitol [extracellular] <-> galactitol [periplasm]

83. Galactitol transport via PEP:Pyr PTS, periplasmatic (GALTptspp)
   galactitol [periplasm] + Phosphoenolpyruvate [cytoplasm] -> Galactitol 1-phosphate [cytoplasm] + Pyruvate [cytoplasm]

84. D-Glucosamine diffusion extracellular to periplasm (GAMtex)
   D-Glucosamine [extracellular] <-> D-Glucosamine [periplasm]

85. D-glucosamine transport via PEP:Pyr PTS, periplasmatic (GAMptspp)
   D-Glucosamine [periplasm] + Phosphoenolpyruvate [cytoplasm] -> D-Glucosamine 6-phosphate [cytoplasm] + Pyruvate [cytoplasm]

86. gamma-butyrobetaine diffusion extracellular to periplasm (GBBTNtex)
   gamma-butyrobetaine [extracellular] <-> gamma-butyrobetaine [periplasm]

87. gbbtn[c] ABC transport, periplasmatic (GBBTNabcpp)
   ATP [cytoplasm] + gamma-butyrobetaine [periplasm] + H2O [cytoplasm] -> ADP [cytoplasm] + gamma-butyrobetaine [cytoplasm] + H+ [cytoplasm] + phosphate [cytoplasm]

88. D-glucose diffusion extracellular to periplasm (GLC_Dtex)
   D-glucose [extracellular] <-> D-glucose [periplasm]

89. D-glucose transport via ABC system, periplasmatic (GLCabcpp), EC 3.6.3.17
   ATP [cytoplasm] + D-glucose [periplasm] + H2O [cytoplasm] -> ADP [cytoplasm] + D-glucose [cytoplasm] + H+ [cytoplasm] + phosphate [cytoplasm]

90. D-glucose transport via PEP:Pyr PTS, periplasmatic (GLCptspp)
   D-glucose [periplasm] + Phosphoenolpyruvate [cytoplasm] -> D-Glucose 6-phosphate [cytoplasm] + Pyruvate [cytoplasm]

91. L-glutamine diffusion extracellular to periplasm (GLN_Ltex)
   L-glutamine [extracellular] <-> L-glutamine [periplasm]

92. L-glutamine transport via ABC system, periplasmatic (GLNabcpp), EC 3.6.3.21
   ATP [cytoplasm] + L-glutamine [periplasm] + H2O [cytoplasm] -> ADP [cytoplasm] + L-glutamine [cytoplasm] + H+ [cytoplasm] + phosphate [cytoplasm]

93. L-glutamate diffusion extracellular to periplasm (GLU_Ltex)
   L-glutamate [extracellular] <-> L-glutamate [periplasm]

94. L-glutamate transport via proton symport, reversible, periplasmatic (GLUt2rpp)
   L-glutamate [periplasm] + H+ [periplasm] <-> L-glutamate [cytoplasm] + H+ [cytoplasm]

95. Na+/glutamate symport (reversible), periplasmatic (GLUt4rpp)
   L-glutamate [periplasm] + Sodium [periplasm] <-> L-glutamate [cytoplasm] + Sodium [cytoplasm]

96. Glycyl-L-asparagine diffusion extracellular to periplasm (GLYASNtex)
   Glycyl-L-asparagine [extracellular] <-> Glycyl-L-asparagine [periplasm]

97. Glycyl-L-asparagine transport via ABC system, periplasmatic (GLYASNabcpp)
   ATP [cytoplasm] + Glycyl-L-asparagine [periplasm] + H2O [cytoplasm] -> ADP [cytoplasm] + Glycyl-L-asparagine [cytoplasm] + H+ [cytoplasm] + phosphate [cytoplasm]

98. Glycyl-L-aspartate diffusion extracellular to periplasm (GLYASPtex)
   Glycyl-L-aspartate [extracellular] <-> Glycyl-L-aspartate [periplasm]

99. Glycyl-L-aspartate transport via ABC system, periplasmatic (GLYASPabcpp)
   ATP [cytoplasm] + Glycyl-L-aspartate [periplasm] + H2O [cytoplasm] -> ADP [cytoplasm] + Glycyl-L-aspartate [cytoplasm] + H+ [cytoplasm] + phosphate [cytoplasm]

100. glycine betaine diffusion extracellular to periplasm (GLYBtex)
   glycine betaine [extracellular] <-> glycine betaine [periplasm]

101. Glycine betaine transport via ABC system, periplasmatic (GLYBabcpp)
   ATP [cytoplasm] + glycine betaine [periplasm] + H2O [cytoplasm] -> ADP [cytoplasm] + glycine betaine [cytoplasm] + H+ [cytoplasm] + phosphate [cytoplasm]

102. Gly-Cys diffusion extracellular to periplasm (GLYCYStex)
   Gly-Cys [extracellular] <-> Gly-Cys [periplasm]

103. Gly-Cys ABC transporter, periplasmatic (GLYCYSabcpp)
   ATP [cytoplasm] + Gly-Cys [periplasm] + H2O [cytoplasm] -> ADP [cytoplasm] + Gly-Cys [cytoplasm] + H+ [cytoplasm] + phosphate [cytoplasm]

104. Glycyl-L-glutamine diffusion extracellular to periplasm (GLYGLNtex)
   Glycyl-L-glutamine [extracellular] <-> Glycyl-L-glutamine [periplasm]

105. Glycyl-L-glutamine transport via ABC system, periplasmatic (GLYGLNabcpp)
   ATP [cytoplasm] + Glycyl-L-glutamine [periplasm] + H2O [cytoplasm] -> ADP [cytoplasm] + Glycyl-L-glutamine [cytoplasm] + H+ [cytoplasm] + phosphate [cytoplasm]

106. Glycyl-L-glutamate diffusion extracellular to periplasm (GLYGLUtex)
   Glycyl-L-glutamate [extracellular] <-> Glycyl-L-glutamate [periplasm]

107. Glycyl-L-glutamate transport via ABC system, periplasmatic (GLYGLUabcpp)
   ATP [cytoplasm] + Glycyl-L-glutamate [periplasm] + H2O [cytoplasm] -> ADP [cytoplasm] + Glycyl-L-glutamate [cytoplasm] + H+ [cytoplasm] + phosphate [cytoplasm]

108. Glycylleucine diffusion extracellular to periplasm (GLYLEUtex)
   Glycylleucine [extracellular] <-> Glycylleucine [periplasm]

109. Transport of Glycylleucine by the Apical Pept1 Amino Acid Transporters, periplasmatic (GLYLEUPEPT1tcpp)
   Glycylleucine [periplasm] + H+ [periplasm] -> Glycylleucine [cytoplasm] + H+ [cytoplasm]

110. Glycyl-L-methionine diffusion extracellular to periplasm (GLYMETtex)
   Glycyl-L-methionine [extracellular] <-> Glycyl-L-methionine [periplasm]

111. Glycyl-L-methionine transport via ABC system, periplasmatic (GLYMETabcpp)
   ATP [cytoplasm] + Glycyl-L-methionine [periplasm] + H2O [cytoplasm] -> ADP [cytoplasm] + Glycyl-L-methionine [cytoplasm] + H+ [cytoplasm] + phosphate [cytoplasm]

112. Glycylphenylalanine diffusion extracellular to periplasm (GLYPHEtex)
   Glycylphenylalanine [extracellular] <-> Glycylphenylalanine [periplasm]

113. Glycyl-L-phenylalanine transport via ABC system, periplasmatic (GLYPHEabcpp)
   ATP [cytoplasm] + Glycylphenylalanine [periplasm] + H2O [cytoplasm] -> ADP [cytoplasm] + Glycylphenylalanine [cytoplasm] + H+ [cytoplasm] + phosphate [cytoplasm]

114. Glycylproline diffusion extracellular to periplasm (GLYPROtex)
   Glycylproline [extracellular] <-> Glycylproline [periplasm]

115. Glycyl-L-proline transport via ABC system, periplasmatic (GLYPROabcpp)
   ATP [cytoplasm] + Glycylproline [periplasm] + H2O [cytoplasm] -> ADP [cytoplasm] + Glycylproline [cytoplasm] + H+ [cytoplasm] + phosphate [cytoplasm]

116. Glycyl-L-tyrosine diffusion extracellular to periplasm (GLYTYRtex)
   Glycyl-L-tyrosine [extracellular] <-> Glycyl-L-tyrosine [periplasm]

117. Glycyl-L-tyrosine transport via ABC system, periplasmatic (GLYTYRabcpp)
   ATP [cytoplasm] + Glycyl-L-tyrosine [periplasm] + H2O [cytoplasm] -> ADP [cytoplasm] + Glycyl-L-tyrosine [cytoplasm] + H+ [cytoplasm] + phosphate [cytoplasm]

118. Glycine diffusion extracellular to periplasm (GLYtex)
   Glycine [extracellular] <-> Glycine [periplasm]